Tricarboxylic acid cycle in Marinicauda salina

Class: Carbohydrate metabolism. Proteins placed by automatic annotation (unreviewed entries).

Sub-pathway: isocitrate from oxaloacetate
Step 1 of 2: citrate synthase (unknown stereospecificity) (EC 2.3.3.16); citrate (Si)-synthase (EC 2.3.3.1). Genes: gltA (DDZ18_05950, A0A2U2BT96)
  oxaloacetate + acetyl-CoA + H2O = citrate + CoA + H(+) [RHEA:16845]
Step 2 of 2: aconitate hydratase (EC 4.2.1.3); 2-methylisocitrate dehydratase (EC 4.2.1.99). Genes: acnA (DDZ18_01220, A0A2U2BW85)
  citrate = D-threo-isocitrate [RHEA:10336]
  (2S,3R)-3-hydroxybutane-1,2,3-tricarboxylate = 2-methyl-cis-aconitate + H2O [RHEA:17941]

Sub-pathway: succinate from succinyl-CoA (ligase route)
Step 1 of 1: succinate--CoA ligase (ADP-forming) (EC 6.2.1.5); succinate--CoA ligase (GDP-forming) (EC 6.2.1.4). Genes: sucD (DDZ18_01335, A0A2U2BWC5)
  succinate + ATP + CoA = succinyl-CoA + ADP + phosphate [RHEA:17661]
  GTP + succinate + CoA = succinyl-CoA + GDP + phosphate [RHEA:22120]
Step 1 of 1: succinate--CoA ligase (ADP-forming) (EC 6.2.1.5); succinate--CoA ligase (GDP-forming) (EC 6.2.1.4); malate--CoA ligase (EC 6.2.1.9). Genes: sucC (DDZ18_01330, A0A2U2BW89)
  succinate + ATP + CoA = succinyl-CoA + ADP + phosphate [RHEA:17661]
  GTP + succinate + CoA = succinyl-CoA + GDP + phosphate [RHEA:22120]
  (S)-malate + ATP + CoA = (S)-malyl-CoA + ADP + phosphate [RHEA:26193]

Sub-pathway: fumarate from succinate (eukaryal route)
Step 1 of 1: succinate dehydrogenase (EC 1.3.5.1). Genes: DDZ18_01185 (A0A2U2BW53), DDZ18_01190 (A0A2U2BW73)
  a quinone + succinate = fumarate + a quinol [RHEA:40523]

Sub-pathway: (S)-malate from fumarate
Step 1 of 1: fumarate hydratase (EC 4.2.1.2). Genes: fumC (DDZ18_09590, A0A2U2BSH9)
  (S)-malate = fumarate + H2O [RHEA:12460]

Not placed at a step:
Other members. Genes: sdhD (DDZ18_01195, A0A2U2BW59)
